L-phenylalanine degradation in Trifolium subterraneum

Class: Amino-acid degradation. Proteins placed by automatic annotation (unreviewed entries).

Sub-pathway: acetoacetate and fumarate from L-phenylalanine
Step 4 of 6: homogentisate 1,2-dioxygenase (EC 1.13.11.5). Genes: TSUD_372180 (A0A2Z6LQI7)
  homogentisate + O2 = 4-maleylacetoacetate + H(+) [RHEA:15449]
Step 6 of 6: fumarylacetoacetase (EC 3.7.1.2). Genes: TSUD_379640 (A0A2Z6MB51)
  4-fumarylacetoacetate + H2O = acetoacetate + fumarate + H(+) [RHEA:10244]
